Pathway: Base excision repair - Yersinia rohdei
KEGG pathway yro03410
Organism: Yersinia rohdei (Prokaryotes > Bacteria > Enterobacteria > Yersinia)
The steps and any description are KEGG's general ones. This genome's genes are matched to them by orthology.
Class: Genetic Information Processing > Replication and repair

Base excision repair (BER) is the predominant DNA damage repair pathway for the processing of small base lesions, derived from oxidation and alkylation damages. BER is normally defined as DNA repair initiated by lesion-specific DNA glycosylases and completed by either of the two sub-pathways: short-patch BER where only one nucleotide is replaced and long-patch BER where 2-13 nucleotides are replaced. Each sub-pathway of BER relies on the formation of protein complexes that assemble at the site of the DNA lesion and facilitate repair in a coordinated fashion. This process of complex formation appears to provide an increase in specificity and efficiency to the BER pathway, thereby facilitating the maintenance of genome integrity by preventing the accumulation of highly toxic repair intermediates.

[Genes]
nth (CH64_533): endonuclease III [K10773; EC 3.2.2.-, 4.2.99.18]
ung (CH64_1524): uracil-DNA glycosylase [K03648; EC 3.2.2.27]
mutY (CH64_1832): A/G-specific adenine glycosylase [K03575; EC 3.2.2.31]
mutM (CH64_2653): DNA-formamidopyrimidine glycosylase [K10563; EC 3.2.2.23, 4.2.99.18]
CH64_244: hhH-GPD superbase excision DNA repair family protein [K01247; EC 3.2.2.21]
tag (CH64_2530): DNA-3-methyladenine glycosylase I family protein [K01246; EC 3.2.2.20]
xth (CH64_461): exodeoxyribonuclease III [K01142; EC 3.1.11.2]
CH64_1117: apurinic endonuclease family protein [K01151; EC 3.1.21.2]
polA (CH64_2617): DNA polymerase I [K02335; EC 2.7.7.7]
recJ (CH64_1770): single-stranded-DNA-specific exonuclease RecJ [K07462; EC 3.1.-.-]
ligA (CH64_1355): DNA ligase, NAD-dependent [K01972; EC 6.5.1.2]
CH64_2640: NAD-dependent DNA ligase adenylation domain protein [K01972; EC 6.5.1.2]
